Phosphatidylcholine biosynthesis in Eudyptes chrysocome

Class: Phospholipid metabolism. Proteins placed by automatic annotation (unreviewed entries).

Sub-pathway: phosphatidylcholine from phosphocholine
Step 1 of 2: choline-phosphate cytidylyltransferase (EC 2.7.7.15). Genes: PCYT1A (FQV12_0013727, A0A8J4NQT2), Pcyt1b (FQV12_0004894, A0A8J4NXQ4)
  phosphocholine + CTP + H(+) = CDP-choline + diphosphate [RHEA:18997]

Not placed at a step:
Member. Genes: PEMT (FQV12_0005903, A0A8J4KSA7)
  1,2-di-(9Z,12Z-octadecadienoyl)-sn-glycero-3-phosphoethanolamine + S-adenosyl-L-methionine = 1,2-di-(9Z,12Z-octadecadienoyl)-sn-glycero-3-phospho-N-methylethanolamine + S-adenosyl-L-homocysteine + H(+) [RHEA:70739]
  1,2-di-(9Z-octadecenoyl)-sn-glycero-3-phosphoethanolamine + S-adenosyl-L-methionine = 1,2-di-(9Z-octadecenoyl)-sn-glycero-3-phospho-N-methylethanolamine + S-adenosyl-L-homocysteine + H(+) [RHEA:70619]
  1,2-di-(9Z,12Z-octadecadienoyl)-sn-glycero-3-phospho-N-methylethanolamine + S-adenosyl-L-methionine = 1,2-di-(9Z,12Z-octadecadienoyl)-sn-glycero-3-phospho-N,N-dimethylethanolamine + S-adenosyl-L-homocysteine + H(+) [RHEA:70743]
  1-hexadecanoyl-2-(4Z,7Z,10Z,13Z,16Z,19Z-docosahexaenoyl)-sn-glycero-3-phospho-N-methylethanolamine + S-adenosyl-L-methionine = 1-hexadecanoyl-2-(4Z,7Z,10Z,13Z,16Z,19Z-docosahexaenoyl)-sn-glycero-3-phospho-N,N-dimethylethanolamine + S-adenosyl-L-homocysteine + H(+) [RHEA:70767]
  1,2-di-(9Z,12Z-octadecadienoyl)-sn-glycero-3-phospho-N,N-dimethylethanolamine + S-adenosyl-L-methionine = 1,2-di-(9Z,12Z-octadecadienoyl)-sn-glycero-3-phosphocholine + S-adenosyl-L-homocysteine + H(+) [RHEA:70747]
  1,2-di-(9Z-octadecenoyl)-sn-glycero-3-phospho-N-methylethanolamine + S-adenosyl-L-methionine = 1,2-di-(9Z-octadecenoyl)-sn-glycero-3-phospho-N,N-dimethylethanolamine + S-adenosyl-L-homocysteine + H(+) [RHEA:46112]
  1-hexadecanoyl-2-(4Z,7Z,10Z,13Z,16Z,19Z-docosahexaenoyl)-sn-glycero-3-phosphoethanolamine + S-adenosyl-L-methionine = 1-hexadecanoyl-2-(4Z,7Z,10Z,13Z,16Z,19Z-docosahexaenoyl)-sn-glycero-3-phospho-N-methylethanolamine + S-adenosyl-L-homocysteine + H(+) [RHEA:70763]
  1,2-di-(9Z,12Z,15Z-octadecatrienoyl)-sn-glycero-3-phosphoethanolamine + S-adenosyl-L-methionine = 1,2-di-(9Z,12Z,15Z-octadecatrienoyl)-sn-glycero-3-phospho-N-methylethanolamine + S-adenosyl-L-homocysteine + H(+) [RHEA:70751]
  1,2-di-(9Z,12Z,15Z-octadecatrienoyl)-sn-glycero-3-phospho-N-methylethanolamine + S-adenosyl-L-methionine = 1,2-di-(9Z,12Z,15Z-octadecatrienoyl)-sn-glycero-3-phospho-N,N-dimethylethanolamine + S-adenosyl-L-homocysteine + H(+) [RHEA:70755]
  1,2-di-(9Z-octadecenoyl)-sn-glycero-3-phospho-N,N-dimethylethanolamine + S-adenosyl-L-methionine = 1,2-di-(9Z-octadecenoyl)-sn-glycero-3-phosphocholine + S-adenosyl-L-homocysteine + H(+) [RHEA:70623]
  1-hexadecanoyl-2-(4Z,7Z,10Z,13Z,16Z,19Z-docosahexaenoyl)-sn-glycero-3-phospho-N,N-dimethylethanolamine + S-adenosyl-L-methionine = 1-hexadecanoyl-2-(4Z,7Z,10Z,13Z,16Z,19Z-docosahexaenoyl)-sn-glycero-3-phosphocholine + S-adenosyl-L-homocysteine + H(+) [RHEA:70771]
  1,2-di-(9Z,12Z,15Z-octadecatrienoyl)-sn-glycero-3-phospho-N,N-dimethylethanolamine + S-adenosyl-L-methionine = 1,2-di-(9Z,12Z,15Z-octadecatrienoyl)-sn-glycero-3-phosphocholine + S-adenosyl-L-homocysteine + H(+) [RHEA:70759]
